MapMan bin: Photosynthesis > photophosphorylation > chlororespiration > NADH dehydrogenase-like (NDH) complex > assembly and maintenance > assembly factor (CRR9)
Species: Allium sativum
Database: MapMan bin assignment (PLAZA 5.0)
Identifier: 1.1.8.1.6.10
Parent bin: Photosynthesis > photophosphorylation > chlororespiration > NADH dehydrogenase-like (NDH) complex > assembly and maintenance

Genes assigned to this bin (3):
- Asa7G05175
- Asa4G05778
- Asa4G06466
